# Amino acid metabolism > degradation > branched-chain amino acid > leucine > methylglutaconyl-CoA hydratase

Organism: Oryza alta
Source: MapMan bin assignment (PLAZA 5.0)

Genes assigned to this bin (4):
GWHGAZTO019848, GWHGAZTO019849, GWHGAZTO071500, GWHGAZTO071501

Identifier: 4.2.7.5.3
Parent bin: Amino acid metabolism > degradation > branched-chain amino acid > leucine
